# Glycolysis / Gluconeogenesis - Miniphocaeibacter halophilus
KEGG pathway mhap00010
Organism: Miniphocaeibacter halophilus (Prokaryotes > Bacteria > other Bacillota > Miniphocaeibacter)
Derived from the reference map by orthology, which does not show that the pathway is active here.
Class: Metabolism > Carbohydrate metabolism

[Glycolysis (Embden-Meyerhof pathway), glucose => pyruvate (module M00001, complete in this genome)]
1) alpha-D-Glucose => alpha-D-Glucose 6-phosphate. ATP + alpha-D-Glucose <=> ADP + alpha-D-Glucose 6-phosphate (R01786, EC 2.7.1.2). Catalysed by glucokinase: JFY71_09340.
2) alpha-D-Glucose 6-phosphate <=> D-Fructose 6-phosphate (R13199, EC 5.3.1.9). Catalysed by glucose-6-phosphate isomerase: JFY71_01215.
3) D-Fructose 6-phosphate => D-Fructose 1,6-bisphosphate. ATP + D-Fructose 6-phosphate <=> ADP + D-Fructose 1,6-bisphosphate (R00756, EC 2.7.1.11). Catalysed by 6-phosphofructokinase 1: pfkA (JFY71_11890).
4) D-Fructose 1,6-bisphosphate <=> Glycerone phosphate + D-Glyceraldehyde 3-phosphate (R01068, EC 4.1.2.13). Catalysed by fructose-bisphosphate aldolase, class II: fba (JFY71_01115).
5) Glycerone phosphate <=> D-Glyceraldehyde 3-phosphate. D-Glyceraldehyde 3-phosphate <=> Glycerone phosphate (R01015, EC 5.3.1.1). Catalysed by triosephosphate isomerase (TIM): JFY71_10230.
6) D-Glyceraldehyde 3-phosphate <=> 3-Phospho-D-glyceroyl phosphate. D-Glyceraldehyde 3-phosphate + Orthophosphate + NAD+ <=> 3-Phospho-D-glyceroyl phosphate + NADH + H+ (R01061, EC 1.2.1.12). Catalysed by glyceraldehyde 3-phosphate dehydrogenase (phosphorylating): gap (JFY71_01540), gap (JFY71_10240).
7) 3-Phospho-D-glyceroyl phosphate <=> 3-Phospho-D-glycerate. ATP + 3-Phospho-D-glycerate <=> ADP + 3-Phospho-D-glyceroyl phosphate (R01512, EC 2.7.2.3). Catalysed by phosphoglycerate kinase: JFY71_10235.
8) 3-Phospho-D-glycerate <=> 2-Phospho-D-glycerate. 2-Phospho-D-glycerate <=> 3-Phospho-D-glycerate (R01518, EC 5.4.2.11). Catalysed by 2,3-bisphosphoglycerate-dependent phosphoglycerate mutase: gpmA (JFY71_08940).
9) 2-Phospho-D-glycerate <=> Phosphoenolpyruvate. 2-Phospho-D-glycerate <=> Phosphoenolpyruvate + H2O (R00658, EC 4.2.1.11). Catalysed by enolase 1/2/3: eno (JFY71_10220).
10) Phosphoenolpyruvate => Pyruvate. ATP + Pyruvate <=> ADP + Phosphoenolpyruvate (R00200, EC 2.7.1.40). Catalysed by pyruvate kinase: pyk (JFY71_11885).

[Further reactions]
D-Fructose 1,6-bisphosphate => D-Fructose 6-phosphate. D-Fructose 1,6-bisphosphate + H2O <=> D-Fructose 6-phosphate + Orthophosphate (R00762, EC 3.1.3.11). Catalysed by fructose-1,6-bisphosphatase II: glpX (JFY71_11685); fructose-1,6-bisphosphatase III: JFY71_02070.
Pyruvate <=> Acetyl-CoA. 2 Reduced ferredoxin + Acetyl-CoA + CO2 + 2 H+ <=> 2 Oxidized ferredoxin + Pyruvate + CoA (R01196, EC 1.2.7.1). Catalysed by pyruvate-ferredoxin/flavodoxin oxidoreductase: nifJ (JFY71_08795).
Enzyme N6-(dihydrolipoyl)lysine <=> Enzyme N6-(lipoyl)lysine. Enzyme N6-(dihydrolipoyl)lysine + NAD+ <=> Enzyme N6-(lipoyl)lysine + NADH + H+ (R07618, EC 1.8.1.4). Catalysed by dihydrolipoyl dehydrogenase: lpdA (JFY71_11525).
alpha-D-Glucose <=> beta-D-Glucose (R01602, EC 5.1.3.3). Catalysed by aldose 1-epimerase: JFY71_04010.
beta-D-Glucose => beta-D-Glucose 6-phosphate. ATP + beta-D-Glucose <=> ADP + beta-D-Glucose 6-phosphate (R01600, EC 2.7.1.2). Catalysed by glucokinase: JFY71_09340.
alpha-D-Glucose 6-phosphate <=> beta-D-Glucose 6-phosphate (R02739, EC 5.3.1.9). Catalysed by glucose-6-phosphate isomerase: JFY71_01215.
alpha-D-Glucose 6-phosphate <=> beta-D-Fructose 6-phosphate (R02740, EC 5.3.1.9). Catalysed by glucose-6-phosphate isomerase: JFY71_01215.
Pyruvate <=> Phosphoenolpyruvate. ATP + Pyruvate + Orthophosphate <=> AMP + Phosphoenolpyruvate + Diphosphate (R00206, EC 2.7.9.1). Catalysed by pyruvate, orthophosphate dikinase: JFY71_09800.
Acetaldehyde <=> Acetate. Acetaldehyde + NAD+ + H2O <=> Acetate + NADH + H+ (R00710, EC 1.2.1.3). Catalysed by aldehyde dehydrogenase (NAD+): JFY71_01260, JFY71_02790.
D-Glucose => alpha-D-Glucose 6-phosphate. Protein N(pi)-phospho-L-histidine + D-Glucose <=> Protein histidine + alpha-D-Glucose 6-phosphate (R02738, EC 2.7.1.199). Catalysed by sugar PTS system EIIA component: JFY71_03460; maltose/glucose PTS system EIICB component: JFY71_00375, JFY71_06070, JFY71_08100; glucose PTS system EIICBA or EIICB component: JFY71_01560.
Salicin => Salicin 6-phosphate. Protein N(pi)-phospho-L-histidine + Salicin <=> Protein histidine + Salicin 6-phosphate (R04394, EC 2.7.1.-). Catalysed by sugar PTS system EIIA component: JFY71_03460.
Salicin 6-phosphate => beta-D-Glucose 6-phosphate. Salicin 6-phosphate + H2O <=> Salicyl alcohol + beta-D-Glucose 6-phosphate (R05134, EC 3.2.1.86). Catalysed by 6-phospho-beta-glucosidase: JFY71_01110, JFY71_04115.
Arbutin => Arbutin 6-phosphate. Protein N(pi)-phospho-L-histidine + Arbutin <=> Protein histidine + Arbutin 6-phosphate (R05132, EC 2.7.1.-). Catalysed by sugar PTS system EIIA component: JFY71_03460.
Arbutin 6-phosphate => beta-D-Glucose 6-phosphate. Arbutin 6-phosphate + H2O <=> Hydroquinone + beta-D-Glucose 6-phosphate (R05133, EC 3.2.1.86). Catalysed by 6-phospho-beta-glucosidase: JFY71_01110, JFY71_04115.

[Modules complete in this genome]
Glycolysis, core module involving three-carbon compounds (M00002)
Glycolysis (Embden-Meyerhof pathway), glucose => pyruvate (M00001)
Pyruvate oxidation, pyruvate => acetyl-CoA (M00307)
